Pathway: Inositol phosphate metabolism - Micromonospora ureilytica DB10_83
KEGG pathway mue00562
Organism: Micromonospora ureilytica DB10_83 (Prokaryotes > Bacteria > Actinomycetota > Micromonosporales)
Projected from a reference pathway through KEGG orthologs, so not all of it need apply to this organism.
Only part of this genome's gene assignments is listed here.
Class: Metabolism > Carbohydrate metabolism

[Reactions]
Glycerone phosphate => D-Glyceraldehyde 3-phosphate. D-Glyceraldehyde 3-phosphate <=> Glycerone phosphate (R01015, EC 5.3.1.1). Catalysed by triosephosphate isomerase (TIM): tpiA (ACSTAZ_25005).
